# Folate biosynthesis - Hyalella azteca
KEGG pathway hazt00790
Organism: Hyalella azteca (Eukaryotes > Animals > other Arthropods > Crustaceans)
Genes are placed on KEGG's reference pathway by orthology. The organism may not use every step.
Class: Metabolism > Metabolism of cofactors and vitamins

Molybdenum cofactor biosynthesis, GTP => molybdenum cofactor (module M00880, complete in this genome)
1) GTP => (8S)-3',8-Cyclo-7,8-dihydroguanosine 5'-triphosphate. GTP + S-Adenosyl-L-methionine + Reduced acceptor <=> (8S)-3',8-Cyclo-7,8-dihydroguanosine 5'-triphosphate + 5'-Deoxyadenosine + L-Methionine + Acceptor (R09394, EC 4.1.99.22). Catalysed by GTP 3',8-cyclase / cyclic pyranopterin monophosphate synthase: Mocs1 (108674490).
2) (8S)-3',8-Cyclo-7,8-dihydroguanosine 5'-triphosphate => Precursor Z. (8S)-3',8-Cyclo-7,8-dihydroguanosine 5'-triphosphate + H2O <=> Precursor Z + Diphosphate (R11372, EC 4.6.1.17). Catalysed by GTP 3',8-cyclase / cyclic pyranopterin monophosphate synthase: Mocs1.
3) Precursor Z => Molybdopterin. Precursor Z + 2 Thiocarboxy-[sulfur-carrier protein] <=> Molybdopterin + 2 Sulfur-carrier protein (R09395, EC 2.8.1.12). Catalysed by molybdopterin synthase catalytic subunit: Mocs2B (108671512).
4) Molybdopterin => Adenylated molybdopterin. ATP + Molybdopterin <=> Diphosphate + Adenylated molybdopterin (R09726, EC 2.7.7.75). Catalysed by gephyrin: cin (108676212).
5) Adenylated molybdopterin => Molybdoenzyme molybdenum cofactor. Adenylated molybdopterin + Molybdate <=> Molybdoenzyme molybdenum cofactor + AMP + H2O (R09735, EC 2.10.1.1). Catalysed by gephyrin: cin.

Tetrahydrofolate biosynthesis, GTP => THF (module M00126, partly present)
1) GTP => Formamidopyrimidine nucleoside triphosphate. GTP + H2O <=> Formamidopyrimidine nucleoside triphosphate (R00428, EC 3.5.4.16). Catalysed by GTP cyclohydrolase IA: Pu (108666001).
2) Formamidopyrimidine nucleoside triphosphate => 2,5-Diaminopyrimidine nucleoside triphosphate. Formamidopyrimidine nucleoside triphosphate + H2O <=> 2,5-Diaminopyrimidine nucleoside triphosphate + Formate (R05046, EC 3.5.4.16). Catalysed by GTP cyclohydrolase IA: Pu.
3) 2,5-Diaminopyrimidine nucleoside triphosphate <=> 2,5-Diamino-6-(5'-triphosphoryl-3',4'-trihydroxy-2'-oxopentyl)-amino-4-oxopyrimidine (R05048, EC 3.5.4.16). Catalysed by GTP cyclohydrolase IA: Pu.
4) 2,5-Diamino-6-(5'-triphosphoryl-3',4'-trihydroxy-2'-oxopentyl)-amino-4-oxopyrimidine => 7,8-Dihydroneopterin 3'-triphosphate. 7,8-Dihydroneopterin 3'-triphosphate + H2O <=> 2,5-Diamino-6-(5'-triphosphoryl-3',4'-trihydroxy-2'-oxopentyl)-amino-4-oxopyrimidine (R04639, EC 3.5.4.16). Catalysed by GTP cyclohydrolase IA: Pu.
5) 7,8-Dihydroneopterin 3'-triphosphate => Dihydroneopterin phosphate. Reaction R04638. No gene is listed for this step.
6) Dihydroneopterin phosphate => 7,8-Dihydroneopterin. Reaction R04621. No gene is listed for this step.
Alternative to steps 5-6: 7,8-Dihydroneopterin 3'-triphosphate => 7,8-Dihydroneopterin. 7,8-Dihydroneopterin 3'-triphosphate + 3 H2O <=> 7,8-Dihydroneopterin + 3 Orthophosphate (R04620, EC 3.1.3.1). Catalysed by alkaline phosphatase: 108667545, 108670424, 108674742, 108675301, 108676282, 108676347, 108678861, 108678879.
7) 7,8-Dihydroneopterin => 6-(Hydroxymethyl)-7,8-dihydropterin. Reaction R03504. No gene is listed for this step.
8) 6-(Hydroxymethyl)-7,8-dihydropterin => 6-Hydroxymethyl-7,8-dihydropterin diphosphate. Reaction R03503. No gene is listed for this step.
9) From the product of step 7: 6-(Hydroxymethyl)-7,8-dihydropterin => Dihydropteroate. Reaction R03066. No gene is listed for this step.
10) From the product of step 8: 6-Hydroxymethyl-7,8-dihydropterin diphosphate => Dihydropteroate. Reaction R03067. No gene is listed for this step.
11) Dihydropteroate => Dihydrofolate. ATP + Dihydropteroate + L-Glutamate <=> ADP + Orthophosphate + Dihydrofolate (R02237, EC 6.3.2.17). Catalysed by folylpolyglutamate synthase: 108670321.
12) Dihydrofolate <=> Tetrahydrofolate. Tetrahydrofolate + NAD+ <=> Dihydrofolate + NADH + H+ (R00936, EC 1.5.1.3). Catalysed by dihydrofolate reductase: Dhfr (108668723). Alternatively: Tetrahydrofolate + NADP+ <=> Dihydrofolate + NADPH + H+ (R00939, EC 1.5.1.3). Catalysed by dihydrofolate reductase: Dhfr.

Further reactions
6-Pyruvoyltetrahydropterin => Tetrahydrobiopterin. Tetrahydrobiopterin + 2 NADP+ <=> 6-Pyruvoyltetrahydropterin + 2 NADPH + 2 H+ (R08208, EC 1.1.1.153). Catalysed by sepiapterin reductase: 108671799.
Dihydrofolate <=> Folate. Dihydrofolate + NAD+ <=> Folate + NADH + H+ (R02235, EC 1.5.1.3). Catalysed by dihydrofolate reductase: Dhfr.
Folate => Tetrahydrofolate. Tetrahydrofolate + 2 NAD+ <=> Folate + 2 NADH + 2 H+ (R00937, EC 1.5.1.3). Catalysed by dihydrofolate reductase: Dhfr.
Tetrahydrofolate <=> THF-L-glutamate. ATP + Tetrahydrofolate + L-Glutamate <=> ADP + Orthophosphate + THF-L-glutamate (R00942, EC 6.3.2.17). Catalysed by folylpolyglutamate synthase: 108670321.
Folate => Tetrahydrofolate. Tetrahydrofolate + 2 NADP+ <=> Folate + 2 NADPH + 2 H+ (R00940, EC 1.5.1.3). Catalysed by dihydrofolate reductase: Dhfr.
Dihydrofolate <=> Folate. Dihydrofolate + NADP+ <=> Folate + NADPH + H+ (R02236, EC 1.5.1.3). Catalysed by dihydrofolate reductase: Dhfr.
6-Pyruvoyltetrahydropterin => 6-Lactoyl-5,6,7,8-tetrahydropterin. 6-Lactoyl-5,6,7,8-tetrahydropterin + NADP+ <=> 6-Pyruvoyltetrahydropterin + NADPH + H+ (R04285, EC 1.1.1.184, 1.1.1.21). Catalysed by aldehyde reductase: 108668888, 108679633; carbonyl reductase 1: 108670470.
6-Lactoyl-5,6,7,8-tetrahydropterin => Tetrahydrobiopterin. Tetrahydrobiopterin + NADP+ <=> 6-Lactoyl-5,6,7,8-tetrahydropterin + NADPH + H+ (R01813, EC 1.1.1.153). Catalysed by sepiapterin reductase: 108671799.
Tetrahydrobiopterin => 4a-Hydroxytetrahydrobiopterin. L-Phenylalanine + Tetrahydrobiopterin + Oxygen <=> L-Tyrosine + 4a-Hydroxytetrahydrobiopterin (R07211, EC 1.14.16.1). Catalysed by phenylalanine-4-hydroxylase: 108664871.
4a-Hydroxytetrahydrobiopterin => Dihydrobiopterin. 4a-Hydroxytetrahydrobiopterin <=> Dihydrobiopterin + H2O (R04734, EC 4.2.1.96). Catalysed by 4a-hydroxytetrahydrobiopterin dehydratase: Pcd (108664719).
Dihydrobiopterin <=> Tetrahydrobiopterin. Dihydrobiopterin + NADH + H+ <=> Tetrahydrobiopterin + NAD+ (R01793, EC 1.5.1.34). Catalysed by dihydropteridine reductase: Dhpr (108669340).
Tetrahydrobiopterin => 4a-Hydroxytetrahydrobiopterin. L-Tyrosine + Tetrahydrobiopterin + Oxygen <=> 3,4-Dihydroxy-L-phenylalanine + 4a-Hydroxytetrahydrobiopterin (R07212, EC 1.14.16.2). Catalysed by tyrosine 3-monooxygenase: ple (108677274).
Tetrahydrobiopterin => 4a-Hydroxytetrahydrobiopterin. L-Tryptophan + Tetrahydrobiopterin + Oxygen <=> 5-Hydroxy-L-tryptophan + 4a-Hydroxytetrahydrobiopterin (R07213, EC 1.14.16.4). Catalysed by tryptophan 5-monooxygenase: Trhn (108665761).
Dihydrobiopterin <=> Tetrahydrobiopterin. Dihydrobiopterin + NADPH + H+ <=> Tetrahydrobiopterin + NADP+ (R01794, EC 1.5.1.34). Catalysed by dihydropteridine reductase: Dhpr.
7,8-Dihydrobiopterin => Tetrahydrobiopterin. Tetrahydrobiopterin + NADP+ <=> 7,8-Dihydrobiopterin + NADPH + H+ (R11765, EC 1.5.1.3). Catalysed by dihydrofolate reductase: Dhfr.
Sepiapterin => 7,8-Dihydrobiopterin. 7,8-Dihydrobiopterin + NADP+ <=> Sepiapterin + NADPH + H+ (R02975, EC 1.1.1.153, 1.1.1.184). Catalysed by sepiapterin reductase: 108671799; carbonyl reductase 1: 108670470.
6-Pyruvoyltetrahydropterin => 6-(1'-Hydroxy-2'-oxopropyl)-tetrahydropterin. 6-(1'-Hydroxy-2'-oxopropyl)-tetrahydropterin + NADP+ <=> 6-Pyruvoyltetrahydropterin + NADPH + H+ (R11763, EC 1.1.1.153). Catalysed by sepiapterin reductase: 108671799.
6-(1'-Hydroxy-2'-oxopropyl)-tetrahydropterin => Tetrahydrobiopterin. Tetrahydrobiopterin + NADP+ <=> 6-(1'-Hydroxy-2'-oxopropyl)-tetrahydropterin + NADPH + H+ (R11764, EC 1.1.1.21). Catalysed by aldehyde reductase: 108668888, 108679633.
Molybdoenzyme molybdenum cofactor => Thio-molybdenum cofactor. Molybdoenzyme molybdenum cofactor + L-Cysteine + Reduced acceptor + H+ <=> Thio-molybdenum cofactor + L-Alanine + H2O + Acceptor (R11583, EC 2.8.1.9). Catalysed by molybdenum cofactor sulfurtransferase: mal (108665630).
THF-polyglutamate <=> THF-polyglutamate. ATP + THF-polyglutamate(n) + L-Glutamate <=> ADP + Orthophosphate + THF-polyglutamate(n+1) (R04241, EC 6.3.2.17). Catalysed by folylpolyglutamate synthase: 108670321.
THF-polyglutamate => Tetrahydrofolate. THF-polyglutamate + (n-1) H2O <=> Tetrahydrofolate + (n-1) L-Glutamate (R04242, EC 3.4.19.9). Catalysed by gamma-glutamyl hydrolase: 108675247.

Modules complete in this genome
Molybdenum cofactor biosynthesis, GTP => molybdenum cofactor (M00880)
